Tetrahydrofolate interconversion in Uncinocarpus reesii 1704

Class: One-carbon metabolism. Proteins placed by automatic annotation (unreviewed entries).

Member: glycine hydroxymethyltransferase (EC 2.1.2.1). Genes: UREG_00878 (C4JEX8), UREG_06833 (C4JW91)
  (6R)-5,10-methylene-5,6,7,8-tetrahydrofolate + glycine + H2O = (6S)-5,6,7,8-tetrahydrofolate + L-serine [RHEA:15481]
Other members. Genes: UREG_02453 (C4JG55), UREG_03880 (C4JM22), UREG_07615 (C4JZL4)
